Pathway: Purine metabolism - Acinetobacter bouvetii
KEGG pathway abou00230
Organism: Acinetobacter bouvetii (Prokaryotes > Bacteria > other Gammaproteobacteria > Acinetobacter)
Projected from a reference pathway through KEGG orthologs, so not all of it need apply to this organism.
Class: Metabolism > Nucleotide metabolism

## De novo purine biosynthesis, PRPP + glutamine => IMP (module M00048, complete in this genome)
1. 5-Phospho-alpha-D-ribose 1-diphosphate + L-Glutamine => 5-Phosphoribosylamine. 5-Phosphoribosylamine + Diphosphate + L-Glutamate <=> L-Glutamine + 5-Phospho-alpha-D-ribose 1-diphosphate + H2O (R01072, EC 2.4.2.14). Catalysed by amidophosphoribosyltransferase: purF (ACBO_12560).
2. 5-Phosphoribosylamine => 5'-Phosphoribosylglycinamide. ATP + 5-Phosphoribosylamine + Glycine <=> ADP + Orthophosphate + 5'-Phosphoribosylglycinamide (R04144, EC 6.3.4.13). Catalysed by phosphoribosylamine---glycine ligase: purD (ACBO_13580).
3. 5'-Phosphoribosylglycinamide => 5'-Phosphoribosyl-N-formylglycinamide. 10-Formyltetrahydrofolate + 5'-Phosphoribosylglycinamide <=> Tetrahydrofolate + 5'-Phosphoribosyl-N-formylglycinamide (R04325, EC 2.1.2.2). Catalysed by phosphoribosylglycinamide formyltransferase 1: purN (ACBO_21210). Alternatively: Formate + ATP + 5'-Phosphoribosylglycinamide <=> ADP + Orthophosphate + 5'-Phosphoribosyl-N-formylglycinamide (R06974, EC 6.3.1.21). Catalysed by phosphoribosylglycinamide formyltransferase 2: purT (ACBO_11280).
4. 5'-Phosphoribosyl-N-formylglycinamide => 2-(Formamido)-N1-(5'-phosphoribosyl)acetamidine. ATP + 5'-Phosphoribosyl-N-formylglycinamide + L-Glutamine + H2O <=> ADP + Orthophosphate + 2-(Formamido)-N1-(5'-phosphoribosyl)acetamidine + L-Glutamate (R04463, EC 6.3.5.3). Catalysed by phosphoribosylformylglycinamidine synthase: purL (ACBO_20940).
5. 2-(Formamido)-N1-(5'-phosphoribosyl)acetamidine => Aminoimidazole ribotide. ATP + 2-(Formamido)-N1-(5'-phosphoribosyl)acetamidine <=> ADP + Orthophosphate + Aminoimidazole ribotide (R04208, EC 6.3.3.1). Catalysed by phosphoribosylformylglycinamidine cyclo-ligase: purM (ACBO_21200).
6. Aminoimidazole ribotide => 5-Carboxyamino-1-(5-phospho-D-ribosyl)imidazole. ATP + Aminoimidazole ribotide + HCO3- <=> ADP + Orthophosphate + 5-Carboxyamino-1-(5-phospho-D-ribosyl)imidazole (R07404, EC 6.3.4.18). Catalysed by 5-(carboxyamino)imidazole ribonucleotide synthase: purK (ACBO_30800).
7. 5-Carboxyamino-1-(5-phospho-D-ribosyl)imidazole <=> 1-(5-Phospho-D-ribosyl)-5-amino-4-imidazolecarboxylate (R07405, EC 5.4.99.18). Catalysed by 5-(carboxyamino)imidazole ribonucleotide mutase: purE (ACBO_30810).
8. 1-(5-Phospho-D-ribosyl)-5-amino-4-imidazolecarboxylate <=> 1-(5'-Phosphoribosyl)-5-amino-4-(N-succinocarboxamide)-imidazole. ATP + 1-(5-Phospho-D-ribosyl)-5-amino-4-imidazolecarboxylate + L-Aspartate <=> ADP + Orthophosphate + 1-(5'-Phosphoribosyl)-5-amino-4-(N-succinocarboxamide)-imidazole (R04591, EC 6.3.2.6). Catalysed by phosphoribosylaminoimidazole-succinocarboxamide synthase: purC (ACBO_30370).
9. 1-(5'-Phosphoribosyl)-5-amino-4-(N-succinocarboxamide)-imidazole <=> 1-(5'-Phosphoribosyl)-5-amino-4-imidazolecarboxamide. 1-(5'-Phosphoribosyl)-5-amino-4-(N-succinocarboxamide)-imidazole <=> Fumarate + 1-(5'-Phosphoribosyl)-5-amino-4-imidazolecarboxamide (R04559, EC 4.3.2.2). Catalysed by adenylosuccinate lyase: purB (ACBO_19970).
10. 1-(5'-Phosphoribosyl)-5-amino-4-imidazolecarboxamide => 1-(5'-Phosphoribosyl)-5-formamido-4-imidazolecarboxamide. 10-Formyltetrahydrofolate + 1-(5'-Phosphoribosyl)-5-amino-4-imidazolecarboxamide <=> Tetrahydrofolate + 1-(5'-Phosphoribosyl)-5-formamido-4-imidazolecarboxamide (R04560, EC 2.1.2.3). Catalysed by phosphoribosylaminoimidazolecarboxamide formyltransferase / IMP cyclohydrolase: purH (ACBO_13590).
11. 1-(5'-Phosphoribosyl)-5-formamido-4-imidazolecarboxamide <=> IMP. IMP + H2O <=> 1-(5'-Phosphoribosyl)-5-formamido-4-imidazolecarboxamide (R01127, EC 3.5.4.10). Catalysed by phosphoribosylaminoimidazolecarboxamide formyltransferase / IMP cyclohydrolase: purH.

## Guanine ribonucleotide biosynthesis, IMP => GDP,GTP (module M00050, complete in this genome)
1. IMP => Xanthosine 5'-phosphate. IMP + NAD+ + H2O <=> Xanthosine 5'-phosphate + NADH + H+ (R01130, EC 1.1.1.205). Catalysed by IMP dehydrogenase: guaB (ACBO_29710).
2. Xanthosine 5'-phosphate => GMP. ATP + Xanthosine 5'-phosphate + Ammonia <=> AMP + Diphosphate + GMP (R01230, EC 6.3.5.2). Catalysed by GMP synthase (glutamine-hydrolysing): guaA (ACBO_01100), yfeJ_2 (ACBO_13240). Alternatively: ATP + Xanthosine 5'-phosphate + L-Glutamine + H2O <=> AMP + Diphosphate + GMP + L-Glutamate (R01231, EC 6.3.5.2). Catalysed by GMP synthase (glutamine-hydrolysing): guaA, yfeJ_2.
3. GMP <=> GDP. ATP + GMP <=> ADP + GDP (R00332, EC 2.7.4.8). Catalysed by guanylate kinase: gmk (ACBO_03060).
4. GDP <=> GTP. ATP + GDP <=> ADP + GTP (R00330, EC 2.7.4.6). Catalysed by nucleoside-diphosphate kinase: ndk (ACBO_26210).

## Adenine ribonucleotide biosynthesis, IMP => ADP,ATP (module M00049, complete in this genome)
1. IMP => N6-(1,2-Dicarboxyethyl)-AMP. GTP + IMP + L-Aspartate <=> GDP + Orthophosphate + N6-(1,2-Dicarboxyethyl)-AMP (R01135, EC 6.3.4.4). Catalysed by adenylosuccinate synthase: purA (ACBO_11090).
2. N6-(1,2-Dicarboxyethyl)-AMP => AMP. N6-(1,2-Dicarboxyethyl)-AMP <=> Fumarate + AMP (R01083, EC 4.3.2.2). Catalysed by adenylosuccinate lyase: purB.
3. AMP <=> ADP. ATP + AMP <=> 2 ADP (R00127, EC 2.7.4.3). Catalysed by adenylate kinase: adk (ACBO_22520).
4. ADP <=> ATP. ATP + NDP <=> ADP + Nucleoside triphosphate (R00331, EC 2.7.4.6). Catalysed by nucleoside-diphosphate kinase: ndk.

## Deoxyribonucleotide biosynthesis, ADP/GDP/CDP/UDP => dATP/dGTP/dCTP/dUTP (module M00053, complete in this genome)
1. ADP => dADP. dADP + Thioredoxin disulfide + H2O <=> Thioredoxin + ADP (R02017, EC 1.17.4.1). Catalysed by ribonucleoside-diphosphate reductase alpha chain: nrdA (ACBO_24620); ribonucleoside-diphosphate reductase beta chain: nrdB (ACBO_24640).
2. dADP <=> dATP. ATP + dADP <=> ADP + dATP (R01137, EC 2.7.4.6). Catalysed by nucleoside-diphosphate kinase: ndk.
3. New starting compound: GDP => dGDP. dGDP + Thioredoxin disulfide + H2O <=> GDP + Thioredoxin (R02019, EC 1.17.4.1). Catalysed by ribonucleoside-diphosphate reductase alpha chain: nrdA; ribonucleoside-diphosphate reductase beta chain: nrdB.
4. dGDP <=> dGTP. ATP + dGDP <=> ADP + dGTP (R01857, EC 2.7.4.6). Catalysed by nucleoside-diphosphate kinase: ndk.
5. New starting compound: CDP => dCDP. dCDP + Thioredoxin disulfide + H2O <=> Thioredoxin + CDP (R02024, EC 1.17.4.1). Catalysed by ribonucleoside-diphosphate reductase alpha chain: nrdA; ribonucleoside-diphosphate reductase beta chain: nrdB.
6. dCDP => dCTP. ATP + dCDP <=> ADP + dCTP (R02326, EC 2.7.4.6). Catalysed by nucleoside-diphosphate kinase: ndk.
7. New starting compound: UDP => dUDP. dUDP + Thioredoxin disulfide + H2O <=> Thioredoxin + UDP (R02018, EC 1.17.4.1). Catalysed by ribonucleoside-diphosphate reductase alpha chain: nrdA; ribonucleoside-diphosphate reductase beta chain: nrdB.
8. dUDP => dUTP. ATP + dUDP <=> ADP + dUTP (R02331, EC 2.7.4.6). Catalysed by nucleoside-diphosphate kinase: ndk.

## Adenine ribonucleotide degradation, AMP => Urate (module M00958, partly present)
1. AMP => IMP. Reaction R00181. No gene is listed for this step.
2. IMP => Inosine. IMP + H2O <=> Inosine + Orthophosphate (R01126, EC 3.1.3.5, 3.1.3.-). Catalysed by 5'/3'-nucleotidase: surE (ACBO_19880); GMP/IMP 5'-nucleotidase: yrfG (ACBO_13880).
3. From the substrate of step 1: AMP => Adenosine. AMP + H2O <=> Adenosine + Orthophosphate (R00183, EC 3.1.3.5). Catalysed by 5'/3'-nucleotidase: surE.
4. Adenosine => Inosine. Adenosine + H2O <=> Inosine + Ammonia (R01560, EC 3.5.4.4). Catalysed by purine-nucleoside/S-methyl-5'-thioadenosine phosphorylase / adenosine deaminase: ACBO_08830.
5. Inosine <=> Hypoxanthine. Inosine + Orthophosphate <=> Hypoxanthine + alpha-D-Ribose 1-phosphate (R01863, EC 2.4.2.1). Catalysed by purine-nucleoside/S-methyl-5'-thioadenosine phosphorylase / adenosine deaminase: ACBO_08830; purine/pyrimidine-nucleoside phosphorylase: ACBO_02420.
6. Hypoxanthine => Xanthine. Reaction R01768 or R01769. No gene is listed for this step.
7. Xanthine => Urate. Reaction R02103 or R02107. No gene is listed for this step.

## Guanine ribonucleotide degradation, GMP => Urate (module M00959, partly present)
1. GMP => Guanosine. GMP + H2O <=> Guanosine + Orthophosphate (R01227, EC 3.1.3.5, 3.1.3.-). Catalysed by 5'/3'-nucleotidase: surE; GMP/IMP 5'-nucleotidase: yrfG.
2. Guanosine <=> Guanine. Guanosine + Orthophosphate <=> Guanine + alpha-D-Ribose 1-phosphate (R02147, EC 2.4.2.1). Catalysed by purine-nucleoside/S-methyl-5'-thioadenosine phosphorylase / adenosine deaminase: ACBO_08830; purine/pyrimidine-nucleoside phosphorylase: ACBO_02420.
3. Guanine => Xanthine. Guanine + H2O <=> Xanthine + Ammonia (R01676, EC 3.5.4.3). Catalysed by guanine deaminase: guaD (ACBO_30900).
4. Xanthine => Urate. Reaction R02103 or R02107. No gene is listed for this step.

## Further reactions
  D-Ribose 5-phosphate => 5-Phospho-alpha-D-ribose 1-diphosphate. ATP + D-Ribose 5-phosphate <=> AMP + 5-Phospho-alpha-D-ribose 1-diphosphate (R01049, EC 2.7.6.1). Catalysed by ribose-phosphate pyrophosphokinase: prs (ACBO_08750).
  1-(5'-Phosphoribosyl)-5-amino-4-imidazolecarboxamide <=> 5-Amino-4-imidazolecarboxyamide. 1-(5'-Phosphoribosyl)-5-amino-4-imidazolecarboxamide + Diphosphate <=> 5-Amino-4-imidazolecarboxyamide + 5-Phospho-alpha-D-ribose 1-diphosphate (R04378, EC 2.4.2.7). Catalysed by adenine phosphoribosyltransferase: apt (ACBO_23290).
  Adenine => Hypoxanthine. Adenine + H2O <=> Hypoxanthine + Ammonia (R01244, EC 3.5.4.2). Catalysed by adenine deaminase: add (ACBO_10930).
  Hypoxanthine => IMP. IMP + Diphosphate <=> Hypoxanthine + 5-Phospho-alpha-D-ribose 1-diphosphate (R01132, EC 2.4.2.8). Catalysed by hypoxanthine phosphoribosyltransferase: hpt (ACBO_30910).
  dAMP <=> dADP. ATP + dAMP <=> ADP + dADP (R01547, EC 2.7.4.3). Catalysed by adenylate kinase: adk.
  dAMP <=> Deoxyadenosine. dAMP + H2O <=> Deoxyadenosine + Orthophosphate (R02088, EC 3.1.3.5). Catalysed by 5'/3'-nucleotidase: surE.
  AMP <=> Adenine. AMP + Diphosphate <=> Adenine + 5-Phospho-alpha-D-ribose 1-diphosphate (R00190, EC 2.4.2.7). Catalysed by adenine phosphoribosyltransferase: apt.
  Adenosine <=> Adenine. Adenosine + Orthophosphate <=> Adenine + alpha-D-Ribose 1-phosphate (R01561, EC 2.4.2.1). Catalysed by purine-nucleoside/S-methyl-5'-thioadenosine phosphorylase / adenosine deaminase: ACBO_08830; purine/pyrimidine-nucleoside phosphorylase: ACBO_02420.
  Xanthine => Xanthosine 5'-phosphate. Xanthosine 5'-phosphate + Diphosphate <=> Xanthine + 5-Phospho-alpha-D-ribose 1-diphosphate (R02142, EC 2.4.2.22, 2.4.2.8). Catalysed by hypoxanthine phosphoribosyltransferase: hpt; xanthine phosphoribosyltransferase: xpt (ACBO_04430).
  Xanthosine 5'-phosphate => Xanthosine. Xanthosine 5'-phosphate + H2O <=> Xanthosine + Orthophosphate (R02719, EC 3.1.3.5). Catalysed by 5'/3'-nucleotidase: surE.
  Xanthosine <=> Xanthine. Xanthosine + Orthophosphate <=> Xanthine + alpha-D-Ribose 1-phosphate (R02297, EC 2.4.2.1). Catalysed by purine/pyrimidine-nucleoside phosphorylase: ACBO_02420.
  P1,P4-Bis(5'-adenosyl)tetraphosphate => ADP. P1,P4-Bis(5'-adenosyl)tetraphosphate + H2O <=> 2 ADP (R00125, EC 3.6.1.41). Catalysed by bis(5'-nucleosyl)-tetraphosphatase (symmetrical): apaH (ACBO_25480).
  ATP => AMP. ATP + H2O <=> AMP + Diphosphate (R00087, EC 3.6.1.9). Catalysed by nucleoside triphosphate diphosphatase: mazG (ACBO_26110).
  ATP => 3',5'-Cyclic AMP. ATP <=> 3',5'-Cyclic AMP + Diphosphate (R00089, EC 4.6.1.1). Catalysed by adenylate cyclase: cyaA (ACBO_14260).
  3',5'-Cyclic AMP => AMP. 3',5'-Cyclic AMP + H2O <=> AMP (R00191, EC 3.1.4.53). Catalysed by 3',5'-cyclic-AMP phosphodiesterase: icc (ACBO_02270).
  Guanine => GMP. GMP + Diphosphate <=> Guanine + 5-Phospho-alpha-D-ribose 1-diphosphate (R01229, EC 2.4.2.22, 2.4.2.8). Catalysed by hypoxanthine phosphoribosyltransferase: hpt; xanthine phosphoribosyltransferase: xpt.
  dGTP => dGMP. dGTP + H2O <=> dGMP + Diphosphate (R01855, EC 3.6.1.-). Catalysed by XTP/dITP diphosphohydrolase: ACBO_26800.
  dGMP <=> Deoxyguanosine. dGMP + H2O <=> Deoxyguanosine + Orthophosphate (R01968, EC 3.1.3.5). Catalysed by 5'/3'-nucleotidase: surE.
  dGMP <=> dGDP. ATP + dGMP <=> ADP + dGDP (R02090, EC 2.7.4.8). Catalysed by guanylate kinase: gmk.
  N6-Succino-2-amino-2'-deoxyadenylate => dZMP. N6-Succino-2-amino-2'-deoxyadenylate <=> dZMP + Fumarate (R12851, EC 4.3.2.2). Catalysed by adenylosuccinate lyase: purB.
  dZMP => dZDP. dZMP + ATP <=> dZDP + ADP (R12852, EC 2.7.4.8). Catalysed by guanylate kinase: gmk.
  dZDP => dZTP. dZDP + ATP <=> dZTP + ADP (R12853, EC 2.7.4.6). Catalysed by nucleoside-diphosphate kinase: ndk.
  dGTP => Deoxyguanosine. dGTP + H2O <=> Deoxyguanosine + Triphosphate (R01856, EC 3.1.5.1). Catalysed by dGTPase: dgt (ACBO_20970).
  GTP => GMP. GTP + H2O <=> GMP + Diphosphate (R00426, EC 3.6.1.9). Catalysed by nucleoside triphosphate diphosphatase: mazG.
  GTP => Guanosine 3'-diphosphate 5'-triphosphate. ATP + GTP <=> AMP + Guanosine 3'-diphosphate 5'-triphosphate (R00429, EC 2.7.6.5). Catalysed by GTP pyrophosphokinase: relA (ACBO_05290); GTP diphosphokinase / guanosine-3',5'-bis(diphosphate) 3'-diphosphatase: spoT (ACBO_03040).
  Guanosine 3'-diphosphate 5'-triphosphate <=> Guanosine 3',5'-bis(diphosphate). Guanosine 3'-diphosphate 5'-triphosphate + H2O <=> Guanosine 3',5'-bis(diphosphate) + Orthophosphate (R03409, EC 3.6.1.11, 3.6.1.40). Catalysed by exopolyphosphatase / guanosine-5'-triphosphate,3'-diphosphate pyrophosphatase: ppx (ACBO_25770).
  Guanosine 3',5'-bis(diphosphate) <=> GDP. Guanosine 3',5'-bis(diphosphate) + H2O <=> GDP + Diphosphate (R00336, EC 3.1.7.2). Catalysed by GTP diphosphokinase / guanosine-3',5'-bis(diphosphate) 3'-diphosphatase: spoT.
  GTP => 3',5'-Cyclic GMP. GTP <=> 3',5'-Cyclic GMP + Diphosphate (R00434, EC 4.6.1.1). Catalysed by adenylate cyclase: cyaA.
  IDP <=> ITP. ATP + IDP <=> ADP + ITP (R00722, EC 2.7.4.6). Catalysed by nucleoside-diphosphate kinase: ndk.
  ITP => IMP. ITP + H2O <=> IMP + Diphosphate (R00720, EC 3.6.1.66). Catalysed by XTP/dITP diphosphohydrolase: ACBO_26800; nucleoside triphosphate diphosphatase: mazG.
  ADP-ribose => D-Ribose 5-phosphate. ADP-ribose + H2O <=> AMP + D-Ribose 5-phosphate (R01054, EC 3.6.1.13, 3.6.1.-). Catalysed by ADP-ribose diphosphatase: aspP (ACBO_02280).
  alpha-D-Ribose 1-phosphate <=> D-Ribose 5-phosphate (R01057, EC 5.4.2.2). Catalysed by phosphomannomutase / phosphoglucomutase: algC (ACBO_07390).
  XTP => Xanthosine 5'-phosphate. XTP + H2O <=> Xanthosine 5'-phosphate + Diphosphate (R02720, EC 3.6.1.66). Catalysed by XTP/dITP diphosphohydrolase: ACBO_26800.
  dIDP <=> dITP. ATP + dIDP <=> ADP + dITP (R03530, EC 2.7.4.6). Catalysed by nucleoside-diphosphate kinase: ndk.
  dITP => 2'-Deoxyinosine 5'-phosphate. dITP + H2O <=> 2'-Deoxyinosine 5'-phosphate + Diphosphate (R03531, EC 3.6.1.66). Catalysed by XTP/dITP diphosphohydrolase: ACBO_26800.
  3'-AMP => Adenosine. 3'-AMP + H2O <=> Adenosine + Orthophosphate (R01562, EC 3.1.3.6). Catalysed by 5'/3'-nucleotidase: surE.
  Guanosine 3'-phosphate => Guanosine. Guanosine 3'-phosphate + H2O <=> Guanosine + Orthophosphate (R02148, EC 3.1.3.6). Catalysed by 5'/3'-nucleotidase: surE.
  Sulfate => Adenylyl sulfate. ATP + Sulfate <=> Diphosphate + Adenylyl sulfate (R00529, EC 2.7.7.4). Catalysed by sulfate adenylyltransferase subunit 1: cysNC (ACBO_22890); sulfate adenylyltransferase subunit 2: cysD (ACBO_22900).

## Modules complete in this genome
  De novo purine biosynthesis, PRPP + glutamine => IMP (M00048)
  Adenine ribonucleotide biosynthesis, IMP => ADP,ATP (M00049)
  Guanine ribonucleotide biosynthesis, IMP => GDP,GTP (M00050)
  Deoxyribonucleotide biosynthesis, ADP/GDP/CDP/UDP => dATP/dGTP/dCTP/dUTP (M00053)
  PRPP biosynthesis, ribose-5P => PRPP (M00005)
